# Naphthalene degradation - Corynebacterium amycolatum
KEGG pathway camc00626
Organism: Corynebacterium amycolatum (Prokaryotes > Bacteria > Actinomycetota > Corynebacterium)
Derived from the reference map by orthology, which does not show that the pathway is active here.
Class: Metabolism > Xenobiotics biodegradation and metabolism

## Reactions
* 1-Hydroxymethylnaphthalene => 1-Naphthaldehyde. 1-Hydroxymethylnaphthalene + NAD+ <=> 1-Naphthaldehyde + NADH + H+ (R06917, EC 1.1.1.1). Catalysed by alcohol dehydrogenase, propanol-preferring: adhP (I6I65_06670).
* (2-Naphthyl)methanol => 2-Naphthaldehyde. (2-Naphthyl)methanol + NAD+ <=> 2-Naphthaldehyde + NADH + H+ (R06927, EC 1.1.1.1). Catalysed by alcohol dehydrogenase, propanol-preferring: adhP.
